Folate Metabolism in Weissella ceti WS105
Subsystem of EMBL GEMs Weissella ceti WS105, a genome-scale metabolic model of Weissella ceti WS105. It holds 8 reactions and 5 genes.
The model file names no subsystems; reactions are grouped by the subsystem or pathway that their identifiers have in BiGG, VMH, KEGG or MetaCyc, so a group may be only a fragment of its pathway.

1. Dihydrofolate reductase (DHFOR2)
   7,8-Dihydrofolate + Nicotinamide adenine dinucleotide phosphate <-> Nicotinamide adenine dinucleotide phosphate - reduced + Folate  (cytosol)
   Genes: WP_038528437.1

2. Formate-tetrahydrofolate ligase (FTHFLi), EC 6.3.4.3
   ATP + Formate + 5,6,7,8-Tetrahydrofolate -> 10-Formyltetrahydrofolate + ADP + Phosphate  (cytosol)
   Genes: WP_009495796.1 or WP_009496087.1

3. Methenyltetrahydrofolate cyclohydrolase (MTHFC), EC 3.5.4.9
   H2O + 5,10-Methenyltetrahydrofolate <-> 10-Formyltetrahydrofolate + H+  (cytosol)
   Genes: WP_009495796.1 or WP_009496087.1

4. Glycolaldehyde dehydrogenase (GCALDD), EC 1.2.1.21
   Glycolaldehyde + H2O + Nicotinamide adenine dinucleotide -> Glycolate + 2 H+ + Nicotinamide adenine dinucleotide - reduced  (cytosol)

5. Methylenetetrahydrofolate dehydrogenase (NADP) (MTHFD), EC 1.5.1.5
   5,10-Methylenetetrahydrofolate + Nicotinamide adenine dinucleotide phosphate <-> 5,10-Methenyltetrahydrofolate + Nicotinamide adenine dinucleotide phosphate - reduced  (cytosol)
   Genes: WP_009496087.1

6. Tetrahydrofolate aminomethyltransferase (THFAT), EC 2.1.2.10
   H2O + 5,10-Methenyltetrahydrofolate -> 5-Formyltetrahydrofolate + H+  (cytosol)
   Genes: WP_009765085.1

7. Aminomethyltransferase (FOMETRi), EC 2.1.2.10
   5-Formyltetrahydrofolate + H+ -> H2O + 5,10-Methenyltetrahydrofolate  (cytosol)
   Genes: WP_009496179.1

8. 5 formethyltetrahydrofolate cyclo ligase (FTHFCL), EC 6.3.3.2
   5-Formyltetrahydrofolate + ATP -> ADP + 5,10-Methenyltetrahydrofolate + Phosphate  (cytosol)
   Genes: WP_009496179.1